Organism: Novosphingobium hassiacum. Proteins placed by automatic annotation (unreviewed entries).

Other members. Genes: GGQ88_003066 (A0A7W5ZZ72)

Pathway: protein glycosylation (protein modification) in Novosphingobium hassiacum.
